Organism: Quercus lobata
Source: MapMan bin assignment (PLAZA 5.0)

Genes assigned to this bin (1):
- LUT2 (Lycopene beta/epsilon cyclase protein)

MapMan bin: Secondary metabolism > terpenoids > carotenoid biosynthesis > carotenes > lycopene epsilon cyclase (LCY-e)
Identifier: 9.1.6.1.5
Parent bin: Secondary metabolism > terpenoids > carotenoid biosynthesis > carotenes
